Murein Biosynthesis in Kaistia soli DSM 19436
Subsystem of EMBL GEMs Kaistia soli DSM 19436, a genome-scale metabolic model of Kaistia soli DSM 19436. It holds 12 reactions and 9 genes.
The model file names no subsystems; reactions are grouped by the subsystem or pathway that their identifiers have in BiGG, VMH, KEGG or MetaCyc, so a group may be only a fragment of its pathway.

- H2O + Two linked disacharide pentapeptide and tripeptide murein units (uncrosslinked, middle of chain) → D-Alanine + Two linked disacharide tetrapeptide and tripeptide murein units (uncrosslinked, middle of chain) in the periplasm. Murein D,D-carboxypeptidase (murein5p3p) (periplasm) (EC 3.4.16.4), encoded by WP_073053053.1 or WP_073054397.1 or WP_073055664.1.
- 2 Undecaprenyl-diphospho-N-acetylmuramoyl-(N-acetylglucosamine)-L-ala-D-glu-meso-2,6-diaminopimeloyl-D-ala-D-ala [cytosol] → 2 H+ [cytosol] + 2 Undecaprenyl diphosphate [cytosol] + Two linked disacharide pentapeptide murein units (uncrosslinked, middle of chain) [periplasm]. Murein polymerizing transglycosylase, encoded by WP_073052425.1 or WP_073054080.1 or WP_073055313.1 or WP_084526905.1 or (WP_073053244.1 and WP_084526905.1).
- Two linked disacharide pentapeptide murein units (uncrosslinked, middle of chain) → D-Alanine + Two disacharide linked murein units, pentapeptide crosslinked tetrapeptide (A2pm->D-ala) (middle of chain) in the periplasm. Murein crosslinking transpeptidase 1A:(A2pm->D-ala) (periplasm), no gene assigned.
- H2O + Two disacharide linked murein units, pentapeptide crosslinked tetrapeptide (A2pm->D-ala) (middle of chain) → D-Alanine + Two disacharide linked murein units, tetrapeptide corsslinked tetrapeptide (A2pm->D-ala) (middle of chain) in the periplasm. Murein D,D-carboxypeptidase (murein5px4p) (periplasm) (EC 3.4.16.4), encoded by WP_073053053.1 or WP_073054397.1 or WP_073055664.1.
- H2O + Two disacharide linked murein units, pentapeptide crosslinked tetrapeptide (A2pm->D-ala) (middle of chain) → D-Alanyl-D-alanine + Two disacharide linked murein units, tripeptide crosslinked tetrapeptide (A2pm->D-ala) (middle of chain) in the periplasm. Murein L,D-carboxypeptidase (murein5px4p) (periplasm) (EC 3.4.17.13), no gene assigned.
- Two linked disacharide pentapeptide murein units (uncrosslinked, middle of chain) → D-Alanyl-D-alanine + Two disacharide linked murein units, pentapeptide corsslinked tripeptide (A2pm->A2pm) (middle of chain) in the periplasm. Murein crosslinking transpeptidase 1B:(A2pm->A2pm) (periplasm), no gene assigned.
- H2O + Two disacharide linked murein units, pentapeptide corsslinked tripeptide (A2pm->A2pm) (middle of chain) → D-Alanyl-D-alanine + Two disacharide linked murein units, tripeptide crosslinked tripeptide (A2pm->A2pm) (middle of chain) in the periplasm. Murein L,D-carboxypeptidase (murein5px3p) (periplasm) (EC 3.4.17.13), no gene assigned.
- H2O + Two linked disacharide pentapeptide murein units (uncrosslinked, middle of chain) → D-Alanine + Two linked disacharide pentapeptide and tetrapeptide murein units (uncrosslinked, middle of chain) in the periplasm. Murein D,D-carboxypeptidase (murein5p5p) (periplasm) (EC 3.4.16.4), encoded by WP_073053053.1 or WP_073054397.1 or WP_073055664.1.
- H2O + Two linked disacharide pentapeptide and tetrapeptide murein units (uncrosslinked, middle of chain) → D-Alanine + Two linked disacharide tetrapeptide murein units (uncrosslinked, middle of chain) in the periplasm. Murein D,D-carboxypeptidase (murein5p4p) (periplasm) (EC 3.4.16.4), encoded by WP_073053053.1 or WP_073054397.1 or WP_073055664.1.
- Undecaprenyl-diphospho-N-acetylmuramoyl-(N-acetylglucosamine)-L-ala-D-glu-meso-2,6-diaminopimeloyl-D-ala-D-ala [cytosol] + Two linked disacharide pentapeptide murein units (uncrosslinked, middle of chain) [periplasm] → H+ [cytosol] + Undecaprenyl diphosphate [cytosol] + Three linked disacharide pentapeptide murein units (uncrosslinked, middle of chain) [periplasm]. Murein polymerizing transglycosylase 2 (three linked units), encoded by WP_073056791.1 or WP_084526905.1 or (WP_073053244.1 and WP_084526905.1).
- Three linked disacharide pentapeptide murein units (uncrosslinked, middle of chain) → 2 D-Alanine + Three disacharide linked murein units (pentapeptide crosslinked tetrapeptide (A2pm->D-ala) tetrapeptide corsslinked tetrapeptide (A2pm->D-ala)) (middle of chain) in the periplasm. Murein crosslinking transpeptidase 1A:(A2pm->D-ala) (periplasm), no gene assigned.
- H2O + Three disacharide linked murein units (pentapeptide crosslinked tetrapeptide (A2pm->D-ala) tetrapeptide corsslinked tetrapeptide (A2pm->D-ala)) (middle of chain) → D-Alanine + Three disacharide linked murein units (tetrapeptide crosslinked tetrapeptide (A2pm->D-ala) & tetrapeptide corsslinked tetrapeptide (A2pm->D-ala)) (middle of chain) in the periplasm. Murein D,D-carboxypeptidase (murein5px4px4p) (periplasm) (EC 3.4.16.4), encoded by WP_073053053.1 or WP_073054397.1 or WP_073055664.1.